Porphyrin metabolism - Pseudarthrobacter phenanthrenivorans
KEGG pathway apn00860
Organism: Pseudarthrobacter phenanthrenivorans (Prokaryotes > Bacteria > Actinomycetota > Pseudarthrobacter)
Projected from a reference pathway through KEGG orthologs, so not all of it need apply to this organism.
Class: Metabolism > Metabolism of cofactors and vitamins

## Heme biosynthesis, plants and bacteria, glutamate => heme (module M00121, partly present)
1) L-Glutamate => L-Glutamyl-tRNA(Glu). tRNA(Glu) + L-Glutamate + ATP <=> L-Glutamyl-tRNA(Glu) + Diphosphate + AMP (R05578, EC 6.1.1.17). Catalysed by glutamyl-tRNA synthetase: Asphe3_23930, Asphe3_38120.
2) L-Glutamyl-tRNA(Glu) => (S)-4-Amino-5-oxopentanoate. L-Glutamyl-tRNA(Glu) + NADPH + H+ <=> (S)-4-Amino-5-oxopentanoate + tRNA(Glu) + NADP+ (R04109, EC 1.2.1.70). Catalysed by glutamyl-tRNA reductase: Asphe3_26350.
3) (S)-4-Amino-5-oxopentanoate => 5-Aminolevulinate. 5-Aminolevulinate <=> (S)-4-Amino-5-oxopentanoate (R02272, EC 5.4.3.8). Catalysed by glutamate-1-semialdehyde 2,1-aminomutase: Asphe3_26250.
4) 5-Aminolevulinate => Porphobilinogen. 2 5-Aminolevulinate <=> Porphobilinogen + 2 H2O (R00036, EC 4.2.1.24). Catalysed by porphobilinogen synthase: Asphe3_26270.
5) Porphobilinogen => Hydroxymethylbilane. Reaction R00084. No gene is listed for this step.
6) Hydroxymethylbilane => Uroporphyrinogen III. Hydroxymethylbilane <=> Uroporphyrinogen III + H2O (R03165, EC 4.2.1.75). Catalysed by uroporphyrinogen-III synthase: Asphe3_12610, Asphe3_26280.
7) Uroporphyrinogen III => Coproporphyrinogen III. Uroporphyrinogen III <=> Coproporphyrinogen III + 4 CO2 (R03197, EC 4.1.1.37). Catalysed by uroporphyrinogen decarboxylase: Asphe3_26340.
8) Coproporphyrinogen III => Protoporphyrinogen IX. Reaction R03220 or R06895. No gene is listed for this step.
9) Protoporphyrinogen IX => Protoporphyrin. Protoporphyrinogen IX + 3 Oxygen <=> Protoporphyrin + 3 Hydrogen peroxide (R03222, EC 1.3.3.4). Catalysed by protoporphyrinogen/coproporphyrinogen III oxidase: Asphe3_26330. Alternatively: Protoporphyrinogen IX + 3 Quinone <=> Protoporphyrin + 3 Hydroquinone (R09489, EC 1.3.5.3). Catalysed by menaquinone-dependent protoporphyrinogen oxidase: Asphe3_12740, Asphe3_21050, Asphe3_34390.
10) Protoporphyrin => Heme. Protoporphyrin + Fe2+ <=> Heme + 2 H+ (R00310, EC 4.98.1.1). Catalysed by protoporphyrin/coproporphyrin ferrochelatase: Asphe3_26300.

## Siroheme biosynthesis, glutamyl-tRNA => siroheme (module M00846, partly present)
1) L-Glutamyl-tRNA(Glu) => (S)-4-Amino-5-oxopentanoate. Reaction R04109 (Asphe3_26350), as in step 2 of module M00121.
2) (S)-4-Amino-5-oxopentanoate => 5-Aminolevulinate. Reaction R02272 (Asphe3_26250), as in step 3 of module M00121.
3) 5-Aminolevulinate => Porphobilinogen. Reaction R00036 (Asphe3_26270), as in step 4 of module M00121.
4) Porphobilinogen => Hydroxymethylbilane. Reaction R00084. No gene is listed for this step.
5) Hydroxymethylbilane => Uroporphyrinogen III. Reaction R03165 (Asphe3_12610, Asphe3_26280), as in step 6 of module M00121.
6) Uroporphyrinogen III => Precorrin 2. 2 S-Adenosyl-L-methionine + Uroporphyrinogen III <=> 2 S-Adenosyl-L-homocysteine + Precorrin 2 (R03194, EC 2.1.1.107). Catalysed by uroporphyrin-III C-methyltransferase / precorrin-2 dehydrogenase / sirohydrochlorin ferrochelatase: Asphe3_29370; uroporphyrin-III C-methyltransferase: Asphe3_12620.
7) Precorrin 2 => Sirohydrochlorin. Precorrin 2 + NAD+ <=> Sirohydrochlorin + NADH + H+ (R03947, EC 1.3.1.76). Catalysed by uroporphyrin-III C-methyltransferase / precorrin-2 dehydrogenase / sirohydrochlorin ferrochelatase: Asphe3_29370.
8) Sirohydrochlorin => Siroheme. Siroheme + 2 H+ <=> Fe2+ + Sirohydrochlorin (R02864, EC 4.99.1.4). Catalysed by uroporphyrin-III C-methyltransferase / precorrin-2 dehydrogenase / sirohydrochlorin ferrochelatase: Asphe3_29370.

## Heme biosynthesis, bacteria, glutamyl-tRNA => coproporphyrin III => heme (module M00926, partly present)
1) L-Glutamyl-tRNA(Glu) => (S)-4-Amino-5-oxopentanoate. Reaction R04109 (Asphe3_26350), as in step 2 of module M00121.
2) (S)-4-Amino-5-oxopentanoate => 5-Aminolevulinate. Reaction R02272 (Asphe3_26250), as in step 3 of module M00121.
3) 5-Aminolevulinate => Porphobilinogen. Reaction R00036 (Asphe3_26270), as in step 4 of module M00121.
4) Porphobilinogen => Hydroxymethylbilane. Reaction R00084. No gene is listed for this step.
5) Hydroxymethylbilane => Uroporphyrinogen III. Reaction R03165 (Asphe3_12610, Asphe3_26280), as in step 6 of module M00121.
6) Uroporphyrinogen III => Coproporphyrinogen III. Reaction R03197 (Asphe3_26340), as in step 7 of module M00121.
7) Coproporphyrinogen III => Coproporphyrin III. Coproporphyrinogen III + 3 Oxygen <=> Coproporphyrin III + 3 Hydrogen peroxide (R04178, EC 1.3.3.15). Catalysed by protoporphyrinogen/coproporphyrinogen III oxidase: Asphe3_26330.
8) Coproporphyrin III => Fe-coproporphyrin III. Fe-coproporphyrin III + 2 H+ <=> Coproporphyrin III + Fe2+ (R11329, EC 4.99.1.9). Catalysed by protoporphyrin/coproporphyrin ferrochelatase: Asphe3_26300.
9) Fe-coproporphyrin III => Heme. Reaction R11522. No gene is listed for this step.

## Further reactions
- Uroporphyrinogen I => Coproporphyrinogen I. Uroporphyrinogen I <=> Coproporphyrinogen I + 4 CO2 (R04972, EC 4.1.1.37). Catalysed by uroporphyrinogen decarboxylase: Asphe3_26340.
- Protoporphyrin => Magnesium protoporphyrin. ATP + Protoporphyrin + Magnesium cation + H2O <=> ADP + Orthophosphate + Magnesium protoporphyrin + 2 H+ (R03877, EC 6.6.1.1). Catalysed by magnesium chelatase subunit I: Asphe3_17630.
- Fe2+ => Fe3+. Oxygen + 4 Fe2+ + 4 H+ <=> 4 Fe3+ + 2 H2O (R00078, EC 1.16.3.1). Catalysed by bacterioferritin B: Asphe3_36150.
- Heme => Heme O. Heme + H2O + trans,trans-Farnesyl diphosphate <=> Heme O + Diphosphate (R07411, EC 2.5.1.141). Catalysed by heme o synthase: Asphe3_18170.
- Heme O => Heme A. Heme O + H2O + 2 Acceptor <=> Heme A + 2 Reduced acceptor (R07412, EC 1.17.99.9). Catalysed by heme a synthase: Asphe3_18180.
